2341080.3 (emmamglass/ProbioticsAndWomensHealth): Steroid biosynthesis
Organism: Mycobacterium pseudokansasii
11 reactions and 2 genes.
The model file names no subsystems; reactions are grouped by the subsystem or pathway that their identifiers have in BiGG, VMH, KEGG or MetaCyc, so a group may be only a fragment of its pathway.
The model names genes by KEGG entries, such as blag:BLTE_05860. These are probably homologs, not this organism's own genes.

1. rxn07319 (rxn07319_c), EC 1.3.1.72
   Isofucosterol + NADPH + H+ ⇌ Sitosterol + NADP  (cytosol)
   Genes: blag:BLTE_05860

2. rxn11682 (rxn11682_c), EC 1.3.1.72
   7-Dehydrodesmosterol + NADPH + H+ ⇌ Provitamin D3 + NADP  (cytosol)
   Genes: blag:BLTE_05860

3. lanosterol delta24-reductase (rxn02618_c), EC 1.3.1.72
   NADPH + H+ + Lanosterol ⇌ 24,25-Dihydrolanosterol + NADP  (cytosol)
   Genes: blag:BLTE_05860

4. RXN66-28 (rxn26890_c), EC 1.3.1.72
   Desmosterol + NADPH + H+ ⇌ Cholesterol + NADP  (cytosol)
   Genes: blag:BLTE_05860

5. R07493 (rxn33208_c), EC 1.3.1.72
   24-Methylenecholesterol + NADPH + H+ ⇌ Campesterol + NADP  (cytosol)
   Genes: blag:BLTE_05860

6. rxn03007 (rxn03007_c), EC 1.3.1.72
   Zymostenol + NADP ⇌ Zymosterol + NADPH + H+  (cytosol)
   Genes: blag:BLTE_05860

7. rxn11681 (rxn11681_c), EC 1.3.1.72
   14-Demethyllanosterol + NADPH + H+ ⇌ 4,4-Dimethyl-5alpha-cholesta-8-en-3beta-ol + NADP  (cytosol)
   Genes: blag:BLTE_05860

8. 5alpha-cholest-7-en-3beta-ol, NAD(P)H:oxygen 5-oxidoreductase (rxn15679_c), EC 1.14.21.6
   Episterol + NADP ⇌ 5-Dehydroepisterol + NADPH + H+  (cytosol)
   Genes: hch:HCH_01597

9. R07491 (rxn33738_c), EC 1.14.21.6, 1.3.3.-
   Episterol ⇌ 2 H+ + 5-Dehydroepisterol  (cytosol)
   Genes: hch:HCH_01597

10. rxn07317 (rxn07317_c), EC 1.14.21.6
   delta7-Avenasterol ⇌ 5-Dehydroavenasterol + 2 H+  (cytosol)
   Genes: hch:HCH_01597

11. Delta7-Sterol-C5(6)-Desaturase (rxn35629_c), EC 1.14.21.6
   Lathosterol + NADPH + O2 + H+ → 2 H2O + NADP + Provitamin D3  (cytosol)
   Genes: hch:HCH_01597